Organism: Cucumis sativus
Source: MapMan bin assignment (MapMan store resource 536)

Genes assigned to this bin (1):
- csav3_7g002600

MapMan bin: Protein translocation > nucleus > nuclear pore complex (NPC) > outer ring > scaffold nucleoporin (NUP133)
Identifier: 23.5.1.1.3
Parent bin: Protein translocation > nucleus > nuclear pore complex (NPC) > outer ring
